L-leucine degradation in Opisthocomus hoazin

Class: Amino-acid degradation. Proteins placed by automatic annotation (unreviewed entries).

Sub-pathway: (S)-3-hydroxy-3-methylglutaryl-CoA from 3-isovaleryl-CoA
Step 1 of 3: isovaleryl-CoA dehydrogenase (EC 1.3.8.4); short-chain acyl-CoA dehydrogenase (EC 1.3.8.1). Genes: N306_01345 (A0A091VVK2)
  3-methylbutanoyl-CoA + oxidized [electron-transfer flavoprotein] + H(+) = 3-methylbut-2-enoyl-CoA + reduced [electron-transfer flavoprotein] [RHEA:12276]
  hexanoyl-CoA + oxidized [electron-transfer flavoprotein] + H(+) = (2E)-hexenoyl-CoA + reduced [electron-transfer flavoprotein] [RHEA:43464]
  butanoyl-CoA + oxidized [electron-transfer flavoprotein] + H(+) = (2E)-butenoyl-CoA + reduced [electron-transfer flavoprotein] [RHEA:24004]
  pentanoyl-CoA + oxidized [electron-transfer flavoprotein] + H(+) = (2E)-pentenoyl-CoA + reduced [electron-transfer flavoprotein] [RHEA:43456]
Step 2 of 3: methylcrotonoyl-CoA carboxylase (EC 6.4.1.4). Genes: N306_13163 (A0A091VDU0), N306_13108 (A0A091WKZ7)
  3-methylbut-2-enoyl-CoA + hydrogencarbonate + ATP = 3-methyl-(2E)-glutaconyl-CoA + ADP + phosphate + H(+) [RHEA:13589]
